AGORA2 Lachnospiraceae nov ERR2221148: Phenylalanine metabolism
Organism: Lachnospiraceae nov ERR2221148
11 reactions and 16 genes.
Reactions are grouped by the subsystem they have in other AGORA2 strains.

1. 3-deoxy-D-arabino-heptulosonate 7-phosphate synthetase, EC 4.1.2.15
   D-Erythrose 4-phosphate + H2O + Phosphoenolpyruvate => 2-Dehydro-3-deoxy-D-arabino-heptonate 7-phosphate + phosphate  (cytoplasm)
   Genes: unknown genes and ERR2221148.contigs.RAST.CDS.528

2. 3-dehydroquinate synthase, EC 4.2.3.4
   2-Dehydro-3-deoxy-D-arabino-heptonate 7-phosphate => 3-Dehydroquinate + phosphate  (cytoplasm)
   Genes: ERR2221148.contigs.RAST.CDS.526

3. 3-dehydroquinate dehydratase, irreversible, EC 4.2.1.10
   3-Dehydroquinate => 3-Dehydroshikimate + H2O  (cytoplasm)
   Genes: ERR2221148.contigs.RAST.CDS.522

4. shikimate dehydrogenase, EC 1.1.1.25
   3-Dehydroshikimate + H+ + NADPH <=> NADP+ + Shikimate  (cytoplasm)
   Genes: ERR2221148.contigs.RAST.CDS.1602 or ERR2221148.contigs.RAST.CDS.1842 or ERR2221148.contigs.RAST.CDS.1851

5. shikimate kinase, EC 2.7.1.71
   ATP + Shikimate => ADP + H+ + Shikimate 5-phosphate  (cytoplasm)
   Genes: ERR2221148.contigs.RAST.CDS.1848

6. 3-phosphoshikimate 1-carboxyvinyltransferase, EC 2.5.1.19
   Phosphoenolpyruvate + Shikimate 5-phosphate <=> 5-O-(1-Carboxyvinyl)-3-phosphoshikimate + phosphate  (cytoplasm)
   Genes: ERR2221148.contigs.RAST.CDS.525

7. chorismate synthase, EC 4.2.3.5
   5-O-(1-Carboxyvinyl)-3-phosphoshikimate => chorismate + phosphate  (cytoplasm)
   Genes: ERR2221148.contigs.RAST.CDS.524

8. chorismate mutase, EC 5.4.99.5
   chorismate => Prephenate  (cytoplasm)

9. L-arogenate:2-oxoglutarate aminotransferase, EC 2.6.1.57
   L-Arogenate + Oxaloacetate <=> L-aspartate + Prephenate  (cytoplasm)
   Genes: ERR2221148.contigs.RAST.CDS.521 or ERR2221148.contigs.RAST.CDS.1247

10. prephenate dehydratase, EC 4.2.1.51
   H+ + Prephenate => CO2 + H2O + keto-phenylpyruvate  (cytoplasm)
   Genes: ERR2221148.contigs.RAST.CDS.523

11. Phenylalanine Transaminase, EC 2.6.1.1, 2.6.1.42, 2.6.1.5, 2.6.1.57, 2.6.1.58, 2.6.1.9
   2-Oxoglutarate + L-phenylalanine <=> L-glutamate + keto-phenylpyruvate  (cytoplasm)
   Genes: ERR2221148.contigs.RAST.CDS.1247 or ERR2221148.contigs.RAST.CDS.521 or ((ERR2221148.contigs.RAST.CDS.762 or ERR2221148.contigs.RAST.CDS.1998 or ERR2221148.contigs.RAST.CDS.1439) and unknown gene) or ERR2221148.contigs.RAST.CDS.2320

Genes: ERR2221148.contigs.RAST.CDS.524, ERR2221148.contigs.RAST.CDS.528, ERR2221148.contigs.RAST.CDS.526, ERR2221148.contigs.RAST.CDS.522, ERR2221148.contigs.RAST.CDS.521, ERR2221148.contigs.RAST.CDS.1247, ERR2221148.contigs.RAST.CDS.762, ERR2221148.contigs.RAST.CDS.1998, ERR2221148.contigs.RAST.CDS.1439, ERR2221148.contigs.RAST.CDS.2320, ERR2221148.contigs.RAST.CDS.523, ERR2221148.contigs.RAST.CDS.525, ERR2221148.contigs.RAST.CDS.1602, ERR2221148.contigs.RAST.CDS.1842, ERR2221148.contigs.RAST.CDS.1851, ERR2221148.contigs.RAST.CDS.1848